Succinyl-CoA degradation in Plenodomus lingam JN3

Class: Ketone metabolism. Proteins placed by automatic annotation (unreviewed entries).

Sub-pathway: acetoacetyl-CoA from succinyl-CoA
Step 1 of 1: 3-oxoacid CoA-transferase (EC 2.8.3.5). Genes: LEMA_P123730.1 (E4ZS41), LEMA_P011090.1 (E5ACX0)
  a 3-oxo acid + succinyl-CoA = a 3-oxoacyl-CoA + succinate [RHEA:24564]
